A KEGG organism pathway
Organism: Trichosurus vulpecula (common brushtail) (Eukaryotes > Animals > Mammals > other Metatheria)
Projected from a reference pathway through KEGG orthologs, so not all of it need apply to this organism.

Interactions and regulation (reference wiring, genes placed by orthology):
  Angiotensin II activates AGTR1.
  ACE2 has lost its interaction with Angiotensin (1-7).
  Angiotensin (1-7) has lost its interaction with MAS1.
  CYBB activates Superoxide/Hydrogen peroxide.
  Superoxide/Hydrogen peroxide activates NFKB1/RELA.
  NFKB1/RELA induces expression of TNF, IL6, IL1B, IL12A/IL12B, 118838020 [MMP3], 118837500 [MMP1], 118858547 [CCL2] and 118853673 [IL8].
  TNF activates TNFRSF1A.
  TNFRSF1A indirectly activates NFKBIA/NFKBIB.
  HBEGF activates EGFR.
  ADAM17 activates TNF, HBEGF and IL6R.
  RNA has lost its interaction with the complex of RPS5 group (RPS5, RPS11, RPS13, RPS24, RPS27L, RPS27A, RPS29, 118834233 [RP-S2e], 118834882 [RP-S2e], 118836307 [RP-S2e], 118836737 [RP-S2e], 118851639 [RP-S2e], 118854145 [RP-S2e], 118856857 [RP-S2e], 118857796 [RP-S3Ae], 118853098 [RP-S4e], 118843083 [RP-S5e], 118831030 [RP-S6e], 118840597 [RP-S6e], 118831921 [RP-S9e], 118843861 [RP-S10e], 118856165 [RP-S10e], 118839301 [RP-S11e], 118828093 [RP-S13e], 118844206 [RP-S14e], 118843889 [RP-S15e], 118836884 [RP-S15Ae], 118847156 [RP-S15Ae], 118844579 [RP-S16e], 118847152 [RP-S17e], 118848905 [RP-S19e], 118828921 [RP-S20e], 118831660 [RP-S20e], 118839878 [RP-S20e], 118840926 [RP-S20e], 118851515 [RP-S20e], 118852795 [RP-S21e], 118856055 [RP-S21e], 118838679 [RP-S23e], 118851055 [RP-S23e], 118857351 [RP-S23e], 118829435 [RP-S24e], 118838610 [RP-S24e], 118851711 [RP-S24e], 118856555 [RP-S24e], 118828639 [RP-S26e], 118837060 [RP-S26e], 118841353 [RP-S26e], 118850183 [RP-S26e], 118850818 [RP-S26e], 118831744 [RP-S27e], 118833994 [RP-S27e], 118847666 [RP-S27e], 118830031 [RP-S27Ae], 118843209 [RP-S27Ae], 118846175 [RP-S27Ae], 118846774 [RP-S28e], 118852078 [RP-S28e], 118829311 [RP-S29e], 118833695 [RP-S29e], 118834089 [RP-S29e], 118844703 [RP-S29e], 118848205 [RP-SAe]) + RPL5 group (RPL5, RPL7A, RPL12, RPL13A, RPL22L1, RPL23A, RPL24, RPL26L1, 118858668 [RP-L3e], 118830070 [RP-L4e], 118856661 [RP-L4e], 118832630 [RP-L5e], 118851777 [RP-L5e], 118853862 [RP-L5e], 118855423 [RP-L5e], 118832826 [RP-L6e], 118837551 [RP-L6e], 118843236 [RP-L6e], 118852445 [RP-L6e], 118853259 [RP-L6e], 118853410 [RP-L6e], 118828944 [RP-L7Ae], 118843237 [RP-L7Ae], 118838752 [RP-L9e], 118829212 [RP-L10e], 118833355 [RP-L10e], 118851744 [RP-L10e], 118833736 [RP-L10Ae], 118842893 [RP-L10Ae], 118848953 [RP-L11e], 118834384 [RP-L12e], 118834763 [RP-L12e], 118841107 [RP-L12e], 118844258 [RP-L12e], 118858585 [RP-L12e], 118837941 [RP-L14e], 118848312 [RP-L18e], 118833071 [RP-L18Ae], 118828550 [RP-L19e], 118828021 [RP-L21e], 118828205 [RP-L21e], 118837345 [RP-L21e], 118842628 [RP-L23e], 118829644 [RP-L23Ae], 118848710 [RP-L23Ae], 118849015 [RP-L23Ae], 118828013 [RP-L26e], 118829021 [RP-L26e], 118835946 [RP-L26e], 118838785 [RP-L26e], 118841764 [RP-L26e], 118847899 [RP-L26e], 118850593 [RP-L26e], 118851217 [RP-L26e], 118857153 [RP-L26e], 118829985 [RP-L27e], 118831968 [RP-L27e], 118843653 [RP-L27e], 118828805 [RP-L27Ae], 118843680 [RP-L27Ae], 118848165 [RP-L27Ae], 118831532 [RP-L28e], 118829267 [RP-L29e], 118852127 [RP-L30e], 118854700 [RP-L31e], 118830221 [RP-L32e], 118831764 [RP-L32e], 118838420 [RP-L32e], 118838735 [RP-L32e], 118843090 [RP-L32e], 118841220 [RP-L34e], 118849484 [RP-L34e], 118828086 [RP-L35e], 118828215 [RP-L35e], 118831658 [RP-L35e], 118833190 [RP-L35e], 118834474 [RP-L35e], 118839081 [RP-L35Ae], 118828762 [RP-L36e], 118830984 [RP-L36e], 118836345 [RP-L36e], 118838823 [RP-L36e], 118848343 [RP-L36e], 118850090 [RP-L36e], 118851640 [RP-L36e], 118858712 [RP-L36e], 118829541 [RP-L37e], 118831924 [RP-L37e], 118846809 [RP-L37e], 118854223 [RP-L37e], 118842568 [RP-L37Ae], 118853280 [RP-L37Ae], 118854174 [RP-L37Ae], 118830307 [RP-L38e], 118831690 [RP-L38e], 118836564 [RP-L38e], 118839145 [RP-L38e], 118840757 [RP-L38e], 118840817 [RP-L39e], 118838568 [RP-L40e], 118844844 [RP-L40e], 118846974 [RP-L40e], 118852356 [RP-L40e], 118839252 [RP-LP0], 118849884 [RP-LP0], 118832090 [RP-LP1], 118833509 [RP-LP1]).
  IL6 activates IL6R.
  IL6R activates IL6ST.
  IL6ST activates JAK1.
  JAK1 activates STAT3.
  STAT3 activates NFKB1/RELA.
  IL6 activates the complex of IL6R + IL6ST.
  The complex of IL6R + IL6ST activates JAK1.
  118847661 [FCGR2A] activates SYK.
  118847661 [FCGR2A] indirectly activates MAPK3 group (MAPK3, MAPK1, MAPK11, MAPK12, MAPK14, MAPK13).
  SYK activates PIK3CD group (PIK3CD, PIK3CB, PIK3CA, PIK3R2, PIK3R1, 118848204 [PIK3R1_2_3]) and PLCG1/PLCG2.
  PLCG1/PLCG2 activates Diacylglycerol.
  Diacylglycerol activates PRKCA/PRKCB/PRKCG.
  TLR2/TLR4 activates MYD88.
  MYD88 activates IRAK4.
  IRAK4 activates TRAF6.
  TRAF6 activates the complex of MAP3K7 + TAB2.
  TLR7/TLR8 activates IRAK4.
  TLR3 activates TRAF3.
  TRAF3 activates the complex of IKBKE + TBK1.
  The complex of IKBKE + TBK1 activates IRF3 by phosphorylation.
  IRF3 induces expression of 118831614 [IFNA] group (118831614 [IFNA], 118831665 [IFNA], 118831668 [IFNA], 118831684 [IFNA], 118833434 [IFNA], 118833537 [IFNA], 118833550 [IFNA], 118833552 [IFNA], 118833554 [IFNA], 118833559 [IFNA], 118833564 [IFNA], 118833565 [IFNA], 118833567 [IFNA], 118833589 [IFNA], 118833624 [IFNA], 118840427 [IFNA], 118840434 [IFNA], 118840441 [IFNA]) and 118834723 [IFNB] group (118834723 [IFNB], 118834733 [IFNB], 118836026 [IFNB], 118836153 [IFNB], 118836347 [IFNB], 118840459 [IFNB], 118849866 [IFNB]).
  MAP3K7 indirectly activates MAPK8/MAPK9/MAPK10.
  MAP3K7 activates CHUK/IKBKB/IKBKG by phosphorylation.
  MAPK8/MAPK9/MAPK10 activates JUN/FOS by phosphorylation.
  CHUK/IKBKB/IKBKG phosphorylates NFKBIB/NFKBIA.
  NFKB1/RELA induces expression of 118835900 [NLRP3].
  ISG15 binds IFIH1.
  IFIH1 activates MAVS.
  MAVS activates TRAF3.
  RIGI activates MAVS.
  ISG15 binds IRF3.
  CGAS activates Cyclic GMP-AMP.
  Cyclic GMP-AMP activates STING1.
  STING1 binds TBK1.
  TBK1 activates IRF3.
  IFNAR1/IFNAR2 binds JAK1/TYK2.
  JAK1/TYK2 activates STAT1 and STAT2 by phosphorylation.
  STAT2 binds IRF9.
  IRF9 induces expression of ADAR, 118848195 [OAS]/118848211 [OAS]/118853468 [OAS] and EIF2AK2.
  STAT1 binds IRF9.
  C1QA group (C1QA, C1QB, C1QC, C1R, C1S) activates C2 and 118856958 [C4].
  C5 activates C5 group (C5, C6, C7, C8A, C8G, C9) and C5AR1.
  C5AR1 indirectly activates SELP and VWF.
  C6 group (C6, C7, C8A, C8G, C9) activates C5 group.
  118829536 [MBL] activates MASP1/MASP2.
  MASP1/MASP2 activates MASP1 and F2.
  F2 activates F13A1/F13B.

Genes:
  PIK3CD (118835812): phosphatidylinositol-4,5-bisphosphate 3-kinase catalytic subunit alpha/beta/delta [K00922; EC 2.7.1.153]
  PIK3CB (118838362): phosphatidylinositol-4,5-bisphosphate 3-kinase catalytic subunit alpha/beta/delta [K00922; EC 2.7.1.153]
  PIK3CA (118845776): phosphatidylinositol-4,5-bisphosphate 3-kinase catalytic subunit alpha/beta/delta [K00922; EC 2.7.1.153]
  PLCG1 (118840765): phosphatidylinositol phospholipase C, gamma-1 [K01116; EC 3.1.4.11]
  F2 (118853177): coagulation factor II (thrombin) [K01313; EC 3.4.21.5]
  C1R (118850391): complement component 1, r subcomponent [K01330; EC 3.4.21.41]
  C1S (118851800): complement component 1, s subcomponent [K01331; EC 3.4.21.42]
  C2 (118857287): complement component 2 [K01332; EC 3.4.21.43]
  CFB (118857288): complement factor B [K01335; EC 3.4.21.47]
  118837500: matrix metalloproteinase-1 (interstitial collagenase) [K01388; EC 3.4.24.7]
  118838020: matrix metalloproteinase-3 (stromelysin 1, progelatinase) [K01394; EC 3.4.24.17]
  NFKB1 (118853637): nuclear factor NF-kappa-B p105 subunit [K02580]
  NFKBIB (118838192): NF-kappa-B inhibitor beta [K02581]
  PIK3R2 (118829571): phosphoinositide-3-kinase regulatory subunit alpha/beta/delta [K02649]
  118848204: phosphoinositide-3-kinase regulatory subunit alpha/beta/delta [K02649]
  PIK3R1 (118852707): phosphoinositide-3-kinase regulatory subunit alpha/beta/delta [K02649]
  PRKCA (118849188): classical protein kinase C alpha type [K02677; EC 2.7.11.13]
  118833736: 60S ribosomal protein L10a-like [K02865]
  118842893: 60S ribosomal protein L10a-like [K02865]
  118829212: 60S ribosomal protein L10-like isoform X1 [K02866]
  118833355: 60S ribosomal protein L10-like isoform X1 [K02866]
  118851744: 60S ribosomal protein L10-like isoform X1 [K02866]
  118848953: 60S ribosomal protein L11-like [K02868]
  118834384: 60S ribosomal protein L12-like [K02870]
  118834763: 60S ribosomal protein L12-like [K02870]
  118841107: 60S ribosomal protein L12-like [K02870]
  RPL12 (118841846): 60S ribosomal protein L12 [K02870]
  118844258: 60S ribosomal protein L12-like [K02870]
  118858585: 60S ribosomal protein L12-like [K02870]
  RPL13A (118838068): 60S ribosomal protein L13a [K02872]
  118837941: 60S ribosomal protein L14-like [K02875]
  118833071: 60S ribosomal protein L18a-like [K02882]
  118848312: 60S ribosomal protein L18-like [K02883]
  118828550: 60S ribosomal protein L19-like [K02885]
  118828021: 60S ribosomal protein L21-like [K02889]
  118828205: 60S ribosomal protein L21-like [K02889]
  118837345: 60S ribosomal protein L21-like [K02889]
  RPL22L1 (118845337): 60S ribosomal protein L22-like 1 [K02891]
  118829644: 60S ribosomal protein L23a-like [K02893]
  118848710: 60S ribosomal protein L23a-like [K02893]
  118849015: 60S ribosomal protein L23a-like [K02893]
  RPL23A (118858396): 60S ribosomal protein L23a [K02893]
  118842628: 60S ribosomal protein L23-like [K02894]
  RPL24 (118835579): 60S ribosomal protein L24 [K02896]
  118828013: 60S ribosomal protein L26-like [K02898]
  118829021: 60S ribosomal protein L26 [K02898]
  118835946: 60S ribosomal protein L26-like [K02898]
  118838785: 60S ribosomal protein L26-like [K02898]
  118841764: 60S ribosomal protein L26-like [K02898]
  RPL26L1 (118843576): 60S ribosomal protein L26-like 1 [K02898]
  118847899: 60S ribosomal protein L26-like [K02898]
  118850593: 60S ribosomal protein L26 [K02898]
  118851217: 60S ribosomal protein L26-like [K02898]
  118857153: 60S ribosomal protein L26-like [K02898]
  118828805: 60S ribosomal protein L27a [K02900]
  118843680: 60S ribosomal protein L27a-like [K02900]
  118848165: 60S ribosomal protein L27a [K02900]
  118829985: 60S ribosomal protein L27-like [K02901]
  118831968: 60S ribosomal protein L27-like [K02901]
  118843653: 60S ribosomal protein L27 [K02901]
  118831532: 60S ribosomal protein L28-like [K02903]
  118829267: 60S ribosomal protein L29-like [K02905]
  118852127: 60S ribosomal protein L30-like [K02908]
  118854700: 60S ribosomal protein L31-like [K02910]
  118830221: 60S ribosomal protein L32-like [K02912]
  118831764: 60S ribosomal protein L32 [K02912]
  118838420: 60S ribosomal protein L32 [K02912]
  118838735: 60S ribosomal protein L32-like [K02912]
  118843090: 60S ribosomal protein L32 [K02912]
  118841220: 60S ribosomal protein L34-like [K02915]
  118849484: 60S ribosomal protein L34-like [K02915]
  118839081: 60S ribosomal protein L35a-like [K02917]
  118828086: 60S ribosomal protein L35-like [K02918]
  118828215: 60S ribosomal protein L35 [K02918]
  118831658: 60S ribosomal protein L35-like [K02918]
  118833190: 60S ribosomal protein L35-like [K02918]
  118834474: 60S ribosomal protein L35-like [K02918]
  118828762: 60S ribosomal protein L36-like [K02920]
  118830984: 60S ribosomal protein L36-like [K02920]
  118836345: 60S ribosomal protein L36-like [K02920]
  118838823: 60S ribosomal protein L36-like [K02920]
  118848343: 60S ribosomal protein L36-like [K02920]
  118850090: 60S ribosomal protein L36 [K02920]
  118851640: 60S ribosomal protein L36 [K02920]
  118858712: 60S ribosomal protein L36-like [K02920]
  118842568: 60S ribosomal protein L37a-like [K02921]
  118853280: 60S ribosomal protein L37a-like [K02921]
  118854174: 60S ribosomal protein L37a-like [K02921]
  118829541: 60S ribosomal protein L37-like [K02922]
  118831924: 60S ribosomal protein L37-like [K02922]
  118846809: 60S ribosomal protein L37-like [K02922]
  118854223: 60S ribosomal protein L37 [K02922]
  118830307: 60S ribosomal protein L38-like [K02923]
  118831690: 60S ribosomal protein L38-like [K02923]
  118836564: 60S ribosomal protein L38-like [K02923]
  118839145: 60S ribosomal protein L38 [K02923]
  118840757: 60S ribosomal protein L38-like [K02923]
  118840817: 60S ribosomal protein L39 [K02924]
  118858668: 60S ribosomal protein L3-like [K02925]
  118838568: ubiquitin-like [K02927]
  118844844: ubiquitin-60S ribosomal protein L40-like [K02927]
  118846974: ubiquitin-60S ribosomal protein L40-like [K02927]
  118852356: ubiquitin-60S ribosomal protein L40-like [K02927]
  118830070: LOW QUALITY PROTEIN: 60S ribosomal protein L4-like [K02930]
  118856661: LOW QUALITY PROTEIN: 60S ribosomal protein L4-like [K02930]
  118832630: 60S ribosomal protein L5-like [K02932]
  RPL5 (118848262): (RefSeq) 60S ribosomal protein L5 [K02932]
  118851777: 60S ribosomal protein L5-like [K02932]
  118853862: 60S ribosomal protein L5-like [K02932]
  118855423: 60S ribosomal protein L5-like [K02932]
  118832826: 60S ribosomal protein L6-like [K02934]
  118837551: 60S ribosomal protein L6-like [K02934]
  118843236: 60S ribosomal protein L6-like [K02934]
  118852445: 60S ribosomal protein L6-like [K02934]
  118853259: 60S ribosomal protein L6-like [K02934]
  118853410: 60S ribosomal protein L6-like [K02934]
  118828944: 60S ribosomal protein L7a-like [K02936]
  RPL7A (118841067): 60S ribosomal protein L7a [K02936]
  118843237: 60S ribosomal protein L7a-like [K02936]
  118838752: 60S ribosomal protein L9 [K02940]
  118839252: 60S acidic ribosomal protein P0-like [K02941]
  118849884: 60S acidic ribosomal protein P0-like [K02941]
  118832090: 60S acidic ribosomal protein P1-like [K02942]
  118833509: 60S acidic ribosomal protein P1-like [K02942]
  118843861: 40S ribosomal protein S10-like [K02947]
  118856165: 40S ribosomal protein S10-like [K02947]
  RPS11 (118838069): small subunit ribosomal protein S11e [K02949]
  118839301: small subunit ribosomal protein S11e [K02949]
  118828093: 40S ribosomal protein S13-like [K02953]
  RPS13 (118855415): 40S ribosomal protein S13 [K02953]
  118844206: 40S ribosomal protein S14-like [K02955]
  118836884: 40S ribosomal protein S15a-like [K02957]
  118847156: 40S ribosomal protein S15a-like [K02957]
  118843889: 40S ribosomal protein S15-like [K02958]
  118844579: 40S ribosomal protein S16-like isoform X1 [K02960]
  118847152: 40S ribosomal protein S17-like [K02962]
  118848905: 40S ribosomal protein S19-like [K02966]
  118828921: 40S ribosomal protein S20 [K02969]
  118831660: 40S ribosomal protein S20-like [K02969]
  118839878: 40S ribosomal protein S20-like [K02969]
  118840926: 40S ribosomal protein S20-like [K02969]
  118851515: 40S ribosomal protein S20-like [K02969]
  118852795: 40S ribosomal protein S21 [K02971]
  118856055: 40S ribosomal protein S21 [K02971]
  118838679: 40S ribosomal protein S23 [K02973]
  118851055: 40S ribosomal protein S23-like [K02973]
  118857351: 40S ribosomal protein S23 [K02973]
  RPS24 (118828941): 40S ribosomal protein S24 isoform X1 [K02974]
  118829435: 40S ribosomal protein S24-like [K02974]
  118838610: 40S ribosomal protein S24-like [K02974]
  118851711: 40S ribosomal protein S24-like [K02974]
  118856555: 40S ribosomal protein S24-like [K02974]
  118828639: 40S ribosomal protein S26-like [K02976]
  118837060: 40S ribosomal protein S26-like [K02976]
  118841353: 40S ribosomal protein S26-like [K02976]
  118850183: 40S ribosomal protein S26-like [K02976]
  118850818: 40S ribosomal protein S26-like [K02976]
  118830031: ubiquitin-40S ribosomal protein S27a-like [K02977]
  RPS27A (118841518): ubiquitin-40S ribosomal protein S27a [K02977]
  118843209: ubiquitin-like [K02977]
  118846175: ubiquitin-40S ribosomal protein S27a-like [K02977]
  RPS27L (118829278): 40S ribosomal protein S27-like [K02978]
  118831744: 40S ribosomal protein S27-like [K02978]
  118833994: 40S ribosomal protein S27-like [K02978]
  118847666: 40S ribosomal protein S27 [K02978]
  118846774: 40S ribosomal protein S28-like [K02979]
  118852078: 40S ribosomal protein S28-like [K02979]
  RPS29 (118828886): 40S ribosomal protein S29 [K02980]
  118829311: 40S ribosomal protein S29 [K02980]
  118833695: 40S ribosomal protein S29 [K02980]
  118834089: 40S ribosomal protein S29-like [K02980]
  118844703: 40S ribosomal protein S29-like [K02980]
  118834233: 40S ribosomal protein S2-like [K02981]
  118834882: 40S ribosomal protein S2-like [K02981]
  118836307: 40S ribosomal protein S2-like [K02981]
  118836737: 40S ribosomal protein S2-like [K02981]
  118851639: 40S ribosomal protein S2-like [K02981]
  118854145: 40S ribosomal protein S2-like [K02981]
  118856857: 40S ribosomal protein S2-like [K02981]
  118857796: 40S ribosomal protein S3a-like [K02984]
  118853098: 40S ribosomal protein S4-like [K02987]
  RPS5 (118835918): small subunit ribosomal protein S5e [K02989]
  118843083: small subunit ribosomal protein S5e [K02989]
  118831030: 40S ribosomal protein S6-like [K02991]
  118840597: LOW QUALITY PROTEIN: 40S ribosomal protein S6-like [K02991]
  118831921: 40S ribosomal protein S9-like [K02997]
  118848205: 40S ribosomal protein SA-like [K02998]
  TNF (118858032): tumor necrosis factor [K03156]
  TNFRSF1A (118852167): tumor necrosis factor receptor superfamily member 1A [K03158]
  TRAF3 (118843066): TNF receptor-associated factor 3 [K03174]
  TRAF6 (118853553): TNF receptor-associated factor 6 [K03175; EC 2.3.2.27]
  VWF (118849954): von Willebrand factor [K03900]
  FGA (118855471): fibrinogen alpha chain [K03903]
  FGB (118853469): fibrinogen beta chain [K03904]
  FGG (118853741): fibrinogen gamma chain [K03905]
  F13B (118846395): coagulation factor XIII B polypeptide [K03906]
  F13A1 (118856259): coagulation factor XIII A1 polypeptide [K03917; EC 2.3.2.13]
  C1QA (118839561): complement C1q subcomponent subunit A [K03986]
  C1QB (118839697): complement C1q subcomponent subunit B [K03987]
  C1QC (118840458): complement C1q subcomponent subunit C [K03988]
  118856958: complement component 4 [K03989]
  118829536: pulmonary surfactant-associated protein D-like [K03991]
  MASP1 (118846436): mannan-binding lectin serine protease 1 [K03992; EC 3.4.21.-]
  MASP2 (118838985): mannan-binding lectin serine protease 2 [K03993; EC 3.4.21.104]
  C5 (118841559): complement component 5 [K03994]
  C6 (118850144): complement component 6 [K03995]
  C7 (118829073): complement component 7 [K03996]
  C8A (118847468): complement component 8 subunit alpha [K03997]
  C8G (118844032): complement component 8 subunit gamma [K03999]
  C9 (118849946): complement component 9 [K04000]
  C3AR1 (118849675): C3a anaphylatoxin chemotactic receptor [K04009]
  C5AR1 (118838522): C5a anaphylatoxin chemotactic receptor 1 [K04010]
  AGTR1 (118846418): angiotensin II receptor type 1 [K04166]
  MAS1 (118857113): proto-oncogene Mas [K04303]
  EGFR (118831942): epidermal growth factor receptor [K04361; EC 2.7.10.1]
  MAPK3 (118830980): mitogen-activated protein kinase 1/3 [K04371; EC 2.7.11.24]
  MAPK1 (118847476): mitogen-activated protein kinase 1/3 [K04371; EC 2.7.11.24]
  FOS (118829992): proto-oncogene protein c-fos [K04379]
  TAB2 (118856682): TAK1-binding protein 2 [K04404]
  MAP3K7 (118856646): mitogen-activated protein kinase kinase kinase 7 [K04427; EC 2.7.11.25]
  MAPK8 (118828245): mitogen-activated protein kinase 8/9/10 (c-Jun N-terminal kinase) [K04440; EC 2.7.11.24]
  MAPK9 (118844016): mitogen-activated protein kinase 8/9/10 (c-Jun N-terminal kinase) [K04440; EC 2.7.11.24]
  MAPK10 (118852741): mitogen-activated protein kinase 8/9/10 (c-Jun N-terminal kinase) [K04440; EC 2.7.11.24]
  MAPK11 (118851558): p38 MAP kinase [K04441; EC 2.7.11.24]
  MAPK12 (118851839): p38 MAP kinase [K04441; EC 2.7.11.24]
  MAPK14 (118856435): p38 MAP kinase [K04441; EC 2.7.11.24]
  MAPK13 (118857305): p38 MAP kinase [K04441; EC 2.7.11.24]
  JUN (118848940): transcription factor AP-1 [K04448]
  CHUK (118828849): inhibitor of nuclear factor kappa-B kinase subunit alpha [K04467; EC 2.7.11.10]
  IL1B (118844336): interleukin-1 beta [K04519]
  STAT3 (118846384): signal transducer and activator of transcription 3 [K04692]
  IRF9 (118829158): interferon regulatory factor 9 [K04693]
  MYD88 (118831332): myeloid differentiation primary response protein MyD88 [K04729]
  IRAK4 (118850416): interleukin-1 receptor-associated kinase 4 [K04733; EC 2.7.11.1]
  NFKBIA (118843820): NF-kappa-B inhibitor alpha [K04734]
  RELA (118853831): transcription factor p65 [K04735]
  IL6R (118847654): interleukin-6 receptor subunit alpha [K05055]
  IL6ST (118851541): interleukin-6 receptor subunit beta isoform X1 [K05060]
  IFNAR1 (118838643): interferon alpha/beta receptor 1 [K05130]
  IFNAR2 (118837703): interferon alpha/beta receptor 2 isoform X1 [K05131]
  TLR3 (118855274): toll-like receptor 3 [K05401]
  TLR7 (118835570): toll-like receptor 7 [K05404]
  IL6 (118852003): interleukin-6 [K05405]
  IL12A (118848889): interleukin-12 subunit alpha [K05406]
  TBK1 (118850425): TANK-binding kinase 1 [K05410; EC 2.7.11.10]
  IRF3 (118835489): interferon regulatory factor 3 [K05411]
  118831614: interferon alpha [K05414]
  118831665: interferon alpha [K05414]
  118831668: interferon alpha [K05414]
  118831684: interferon alpha [K05414]
  118833434: interferon alpha [K05414]
  118833537: interferon alpha [K05414]
  118833550: interferon alpha [K05414]
  118833552: interferon alpha [K05414]
  118833554: interferon alpha [K05414]
  118833559: interferon alpha [K05414]
  118833564: interferon alpha [K05414]
  118833565: interferon alpha [K05414]
  118833567: interferon alpha [K05414]
  118833589: interferon alpha [K05414]
  118833624: interferon alpha [K05414]
  118840427: interferon alpha [K05414]
  118840434: interferon alpha [K05414]
  118840441: interferon alpha [K05414]
  118834723: interferon beta [K05415]
  118834733: interferon beta [K05415]
  118836026: interferon beta [K05415]
  118836153: interferon beta [K05415]
  118836347: interferon beta [K05415]
  118840459: interferon beta [K05415]
  118849866: interferon beta [K05415]
  CSF3 (118846960): granulocyte colony-stimulating factor [K05423]
  IL12B (118842089): interleukin-12 subunit beta [K05425]
  IL2 (118852823): interleukin-2 [K05429]
  SYK (118831727): spleen tyrosine kinase [K05855; EC 2.7.10.2]
  PLCG2 (118843532): phosphatidylinositol phospholipase C, gamma-2 [K05859; EC 3.1.4.11]
  ADAM17 (118841488): disintegrin and metalloproteinase domain-containing protein 17 [K06059; EC 3.4.24.86]
  118847661: low affinity immunoglobulin gamma Fc region receptor III-like [K06472]
  SELP (118845431): selectin, platelet [K06496]
  NRP1 (118850279): neuropilin 1 [K06724]
  IKBKB (118843636): inhibitor of nuclear factor kappa-B kinase subunit beta [K07209; EC 2.7.11.10]
  IKBKG (118833128): inhibitor of nuclear factor kappa-B kinase subunit gamma [K07210]
  IKBKE (118845457): inhibitor of nuclear factor kappa-B kinase subunit epsilon [K07211; EC 2.7.11.10]
  HBEGF (118843716): heparin-binding EGF-like growth factor [K08523]
  TMPRSS2 (118837220): transmembrane protease serine 2 [K09633; EC 3.4.21.122]
  ACE2 (118837758): angiotensin-converting enzyme 2 [K09708; EC 3.4.17.23]
  118853673: interleukin 8 [K10030]
  TLR2 (118854154): toll-like receptor 2 [K10159]
  TLR4 (118840860): toll-like receptor 4 [K10160]
  TLR8 (118838218): toll-like receptor 8 [K10170]
  JAK1 (118847807): Janus kinase 1 [K11217; EC 2.7.10.2]
  TYK2 (118849736): non-receptor tyrosine-protein kinase TYK2 [K11219; EC 2.7.10.2]
  STAT1 (118836098): signal transducer and activator of transcription 1 [K11220]
  STAT2 (118849960): signal transducer and activator of transcription 2 [K11221]
  ISG15 (118838695): ubiquitin cross-reactive protein [K12159]
  RIGI (118831001): ATP-dependent RNA helicase DDX58 [K12646; EC 5.6.2.6]
  IFIH1 (118838191): interferon-induced helicase C domain-containing protein 1 [K12647; EC 5.6.2.6]
  MAVS (118841554): mitochondrial antiviral-signaling protein [K12648]
  STING1 (118840916): stimulator of interferon genes protein [K12654]
  118853474: C-X-C motif chemokine 10 [K12671]
  118853475: C-X-C motif chemokine 10 [K12671]
  118835900: NACHT, LRR and PYD domains-containing protein 3 [K12800]
  ADAR (118847489): double-stranded RNA-specific adenosine deaminase [K12968; EC 3.5.4.37]
  118848195: 2'-5'-oligoadenylate synthase 1-like isoform X1 [K14216; EC 2.7.7.84]
  118848211: 2'-5'-oligoadenylate synthase 1-like [K14216; EC 2.7.7.84]
  118853468: 2'-5'-oligoadenylate synthase 1-like [K14216; EC 2.7.7.84]
  118858547: C-C motif chemokine 2 [K14624]
  EIF2AK2 (118843195): (RefSeq) interferon-induced, double-stranded RNA-activated protein kinase [K16195; EC 2.7.11.1]
  CGAS (118858415): cyclic GMP-AMP synthase [K17834; EC 2.7.7.86]
  PRKCB (118831716): classical protein kinase C beta type [K19662; EC 2.7.11.13]
  PRKCG (118839200): classical protein kinase C gamma type [K19663; EC 2.7.11.13]
  CYBB (118837897): NADPH oxidase 2 [K21421; EC 1.-.-.-]

This pathway is Coronavirus disease - COVID-19 - Trichosurus vulpecula (common brushtail).
KEGG pathway tvp05171
Class: Human Diseases > Infectious disease: viral

Coronavirus disease of 2019 (COVID-19) is a highly contagious respiratory infection that is caused by the severe acute respiratory syndrome coronavirus 2 (SARS-CoV-2). SARS-CoV-2 infects alveolar epithelial cells [mainly alveolar epithelial type 2 (AEC2) cells] through the angiotensin-converting enzyme 2 (ACE2) receptor. Upon the occupancy of ACE2 by SARS-CoV-2, the increased serum level of free Angiotensin II (Ang II) due to a reduction of ACE2-mediated degradation promotes activation of the NF-kappa B pathway via Ang II type 1 receptor (AT1R), followed by  interleukin-6 (IL-6) production. SARS-CoV-2 also activates the innate immune system; macrophage stimulation triggers the overproduction of pro-inflammatory cytokines, including IL-6, and the "cytokine storm", which results in systemic inflammatory response syndrome and multiple organ failure. The combined effects of complement activation, dysregulated neutrophilia, endothelial injury, and hypercoagulability appear to be intertwined to drive the severe features of COVID-19.
